# Predicted complex ADAM21-B4GALT3-XYLT2
Organism: Homo sapiens
Complex Portal accession: CPX-21337

Components:
1. B4GALT3 (Beta-1,4-galactosyltransferase 3, UniProt O60512)
2. XYLT2 (Xylosyltransferase 2, UniProt Q9H1B5)
3. ADAM21 (Disintegrin and metalloproteinase domain-containing protein 21, UniProt Q9UKJ8)

hu.MAP: huMAP3_01667.1
Evidence: machine learning method evidence used in automatic assertion (ECO:0008004)